Organism: Mycolicibacterium holsaticum. Proteins placed by automatic annotation (unreviewed entries).

Member: aconitate hydratase (EC 4.2.1.3); 2-methylisocitrate dehydratase (EC 4.2.1.99). Genes: acnA (BHQ17_23045, A0A1E3R6G0), BHQ17_22040 (A0A1E3R7B0)
  citrate = D-threo-isocitrate [RHEA:10336]
  (2S,3R)-3-hydroxybutane-1,2,3-tricarboxylate = 2-methyl-cis-aconitate + H2O [RHEA:17941]
Member: 2-methylisocitrate dehydratase (EC 4.2.1.99). Genes: leuC (BHQ17_24230, A0A1E3R5T0)
  (2S,3R)-3-hydroxybutane-1,2,3-tricarboxylate = 2-methyl-cis-aconitate + H2O [RHEA:17941]

Pathway: propanoate degradation (organic acid metabolism) in Mycolicibacterium holsaticum.
